Hexose metabolism in Devosia enhydra

Class: Carbohydrate metabolism. Proteins placed by automatic annotation (unreviewed entries).

Member: aldose 1-epimerase (EC 5.1.3.3). Genes: SAMN02983003_2151 (A0A1K2HXX8), SAMN02983003_2257 (A0A1K2HYV4)
  alpha-D-glucose = beta-D-glucose [RHEA:10264]
